Pathway: Lysine biosynthesis - Streptomyces alboflavus
KEGG pathway salf00300
Organism: Streptomyces alboflavus (Prokaryotes > Bacteria > Actinomycetota > Streptomyces)
Projected from a reference pathway through KEGG orthologs, so not all of it need apply to this organism.
Class: Metabolism > Amino acid metabolism

[Lysine biosynthesis, succinyl-DAP pathway, aspartate => lysine (module M00016, complete in this genome)]
1) L-Aspartate => 4-Phospho-L-aspartate. ATP + L-Aspartate <=> ADP + 4-Phospho-L-aspartate (R00480, EC 2.7.2.4). Catalysed by aspartate kinase: lysC (SMD44_04682).
2) 4-Phospho-L-aspartate => L-Aspartate 4-semialdehyde. L-Aspartate 4-semialdehyde + Orthophosphate + NADP+ <=> 4-Phospho-L-aspartate + NADPH + H+ (R02291, EC 1.2.1.11). Catalysed by aspartate-semialdehyde dehydrogenase: asd (SMD44_02944), asd (SMD44_04684).
3) L-Aspartate 4-semialdehyde => (2S,4S)-4-Hydroxy-2,3,4,5-tetrahydrodipicolinate. L-Aspartate 4-semialdehyde + Pyruvate <=> (2S,4S)-4-Hydroxy-2,3,4,5-tetrahydrodipicolinate + H2O (R10147, EC 4.3.3.7). Catalysed by 4-hydroxy-tetrahydrodipicolinate synthase: dapA (SMD44_02034), dapA (SMD44_02064), dapA (SMD44_02809), dapA (SMD44_06359).
4) (2S,4S)-4-Hydroxy-2,3,4,5-tetrahydrodipicolinate => 2,3,4,5-Tetrahydrodipicolinate. 2,3,4,5-Tetrahydrodipicolinate + NAD+ + H2O <=> (2S,4S)-4-Hydroxy-2,3,4,5-tetrahydrodipicolinate + NADH + H+ (R04198, EC 1.17.1.8). Catalysed by 4-hydroxy-tetrahydrodipicolinate reductase: dapB (SMD44_06354). Alternatively: 2,3,4,5-Tetrahydrodipicolinate + NADP+ + H2O <=> (2S,4S)-4-Hydroxy-2,3,4,5-tetrahydrodipicolinate + NADPH + H+ (R04199, EC 1.17.1.8). Catalysed by 4-hydroxy-tetrahydrodipicolinate reductase: dapB.
5) 2,3,4,5-Tetrahydrodipicolinate => N-Succinyl-2-L-amino-6-oxoheptanedioate. Succinyl-CoA + 2,3,4,5-Tetrahydrodipicolinate + H2O <=> CoA + N-Succinyl-2-L-amino-6-oxoheptanedioate (R04365, EC 2.3.1.117). Catalysed by 2,3,4,5-tetrahydropyridine-2,6-dicarboxylate N-succinyltransferase: dapD (SMD44_02068).
6) N-Succinyl-2-L-amino-6-oxoheptanedioate <=> N-Succinyl-LL-2,6-diaminoheptanedioate. N-Succinyl-LL-2,6-diaminoheptanedioate + 2-Oxoglutarate <=> N-Succinyl-2-L-amino-6-oxoheptanedioate + L-Glutamate (R04475, EC 2.6.1.17). Catalysed by acetylornithine/N-succinyldiaminopimelate aminotransferase: SMD44_01627, SMD44_07448; N-succinyldiaminopimelate aminotransferase: dapC (SMD44_04627).
7) N-Succinyl-LL-2,6-diaminoheptanedioate => LL-2,6-Diaminoheptanedioate. N-Succinyl-LL-2,6-diaminoheptanedioate + H2O <=> Succinate + LL-2,6-Diaminoheptanedioate (R02734, EC 3.5.1.18). Catalysed by succinyl-diaminopimelate desuccinylase: dapE (SMD44_05700).
8) LL-2,6-Diaminoheptanedioate <=> meso-2,6-Diaminoheptanedioate (R02735, EC 5.1.1.7). Catalysed by diaminopimelate epimerase: dapF (SMD44_06421).
9) meso-2,6-Diaminoheptanedioate => L-Lysine. meso-2,6-Diaminoheptanedioate <=> L-Lysine + CO2 (R00451, EC 4.1.1.20). Catalysed by diaminopimelate decarboxylase: lysA (SMD44_01258), lysA (SMD44_03415), lysA (SMD44_05898).

[Further reactions]
2-Oxoadipate <=> L-2-Aminoadipate. L-2-Aminoadipate + 2-Oxoglutarate <=> 2-Oxoadipate + L-Glutamate (R01939, EC 2.6.1.39). Catalysed by 2-aminoadipate transaminase: SMD44_04949, SMD44_08471.
meso-2,6-Diaminoheptanedioate => UDP-N-acetylmuramoyl-L-alanyl-gamma-D-glutamyl-meso-2,6-diaminopimelate. ATP + UDP-N-acetylmuramoyl-L-alanyl-D-glutamate + meso-2,6-Diaminoheptanedioate <=> ADP + Orthophosphate + UDP-N-acetylmuramoyl-L-alanyl-gamma-D-glutamyl-meso-2,6-diaminopimelate (R02788, EC 6.3.2.13). Catalysed by UDP-N-acetylmuramoyl-L-alanyl-D-glutamate--2,6-diaminopimelate ligase: murE (SMD44_02292), murE (SMD44_03331).
UDP-N-acetylmuramoyl-L-alanyl-gamma-D-glutamyl-meso-2,6-diaminopimelate => UDP-N-acetylmuramoyl-L-alanyl-D-glutamyl-6-carboxy-L-lysyl-D-alanyl-D-alanine. ATP + UDP-N-acetylmuramoyl-L-alanyl-gamma-D-glutamyl-meso-2,6-diaminopimelate + D-Alanyl-D-alanine <=> ADP + Orthophosphate + UDP-N-acetylmuramoyl-L-alanyl-D-glutamyl-6-carboxy-L-lysyl-D-alanyl-D-alanine (R04617, EC 6.3.2.10). Catalysed by UDP-N-acetylmuramoyl-tripeptide--D-alanyl-D-alanine ligase: murF (SMD44_02291), murF (SMD44_08971).
L-Homoserine <=> L-Aspartate 4-semialdehyde. L-Homoserine + NAD+ <=> L-Aspartate 4-semialdehyde + NADH + H+ (R01773, EC 1.1.1.3). Catalysed by homoserine dehydrogenase: SMD44_05899.
L-Homoserine <=> L-Aspartate 4-semialdehyde. L-Homoserine + NADP+ <=> L-Aspartate 4-semialdehyde + NADPH + H+ (R01775, EC 1.1.1.3). Catalysed by homoserine dehydrogenase: SMD44_05899.

[Modules complete in this genome]
Lysine biosynthesis, succinyl-DAP pathway, aspartate => lysine (M00016)
